Isopentenyl diphosphate biosynthesis via DXP pathway in Halarsenatibacter silvermanii

Class: Isoprenoid biosynthesis. Proteins placed by automatic annotation (unreviewed entries).

Sub-pathway: isopentenyl diphosphate from 1-deoxy-D-xylulose 5-phosphate
Step 1 of 6: 1-deoxy-D-xylulose-5-phosphate reductoisomerase (EC 1.1.1.267). Genes: dxr (SAMN04488692_10654, A0A1G9LGF7)
  2-C-methyl-D-erythritol 4-phosphate + NADP(+) = 1-deoxy-D-xylulose 5-phosphate + NADPH + H(+) [RHEA:13717]
Step 2 of 6: 2-C-methyl-D-erythritol 4-phosphate cytidylyltransferase (EC 2.7.7.60). Genes: ispD (SAMN04488692_13213, A0A1G9SYC8)
  2-C-methyl-D-erythritol 4-phosphate + CTP + H(+) = 4-CDP-2-C-methyl-D-erythritol + diphosphate [RHEA:13429]
Step 3 of 6: 4-(cytidine 5'-diphospho)-2-C-methyl-D-erythritol kinase (EC 2.7.1.148). Genes: ispE (SAMN04488692_11648, A0A1G9QE06)
  4-CDP-2-C-methyl-D-erythritol + ATP = 4-CDP-2-C-methyl-D-erythritol 2-phosphate + ADP + H(+) [RHEA:18437]
Step 4 of 6: 2-C-methyl-D-erythritol 2,4-cyclodiphosphate synthase (EC 4.6.1.12). Genes: ispF (SAMN04488692_13214, A0A1G9SY71)
  4-CDP-2-C-methyl-D-erythritol 2-phosphate = 2-C-methyl-D-erythritol 2,4-cyclic diphosphate + CMP [RHEA:23864]
Step 5 of 6: (E)-4-hydroxy-3-methylbut-2-enyl-diphosphate synthase (flavodoxin) (EC 1.17.7.3). Genes: ispG (SAMN04488692_10657, A0A1G9LGR1)
  (2E)-4-hydroxy-3-methylbut-2-enyl diphosphate + oxidized [flavodoxin] + H2O + 2 H(+) = 2-C-methyl-D-erythritol 2,4-cyclic diphosphate + reduced [flavodoxin] [RHEA:43604]
Step 6 of 6: 4-hydroxy-3-methylbut-2-enyl diphosphate reductase (EC 1.17.7.4). Genes: ispH (SAMN04488692_11132, A0A1G9NVM6)
  dimethylallyl diphosphate + 2 oxidized [2Fe-2S]-[ferredoxin] + H2O = (2E)-4-hydroxy-3-methylbut-2-enyl diphosphate + 2 reduced [2Fe-2S]-[ferredoxin] + 2 H(+) [RHEA:24825]
  isopentenyl diphosphate + 2 oxidized [2Fe-2S]-[ferredoxin] + H2O = (2E)-4-hydroxy-3-methylbut-2-enyl diphosphate + 2 reduced [2Fe-2S]-[ferredoxin] + 2 H(+) [RHEA:24488]
